# Extracellular superoxide dismutase [Cu-Zn] (Superoxide dismutase [Cu-Zn], Sod1, UniProt Q27770)

Organism: Drosophila melanogaster
EC: 1.15.1.1
Copies in the complex: 4

## Reactions catalysed
2 Superoxide + 2 Hydrogen Ion => Oxygen + Hydrogen peroxide

## Function
Destroys radicals which are normally produced within the cells and which are toxic to biological systems.